Organism: Brettanomyces naardenensis. Proteins placed by automatic annotation (unreviewed entries).

Other members. Genes: BRENAR_LOCUS652 (A0A448YGA9), BRENAR_LOCUS912 (A0A448YH16), BRENAR_LOCUS996 (A0A448YH80), BRENAR_LOCUS1004 (A0A448YH84), BRENAR_LOCUS1066 (A0A448YHF2), BRENAR_LOCUS1522 (A0A448YIR1), BRENAR_LOCUS2949 (A0A448YMU8), BRENAR_LOCUS2982 (A0A448YMY3), BRENAR_LOCUS3076 (A0A448YN22), BRENAR_LOCUS3721 (A0A448YPX2), BRENAR_LOCUS3875 (A0A448YQD9), BRENAR_LOCUS4043 (A0A448YQW9), BRENAR_LOCUS4107 (A0A448YR69), BRENAR_LOCUS4572 (A0A448YSG3), BRENAR_LOCUS4974 (A0A448YTL3), BRENAR_LOCUS4975 (A0A448YTM6)

Pathway: protein ubiquitination (protein modification) in Brettanomyces naardenensis.
